Organism: Eucalyptus grandis
Source: MapMan bin assignment (PLAZA 5.0)

Subgroup 1 (1):
LOC104447731

Subgroup 2 (3):
- Eucgr.I00718
- LOC104421902 (EID1-like F-box protein 2)
- LOC104457022 (EID1-like F-box protein 3)

Subgroup 3 (64):
Eucgr.B00098, Eucgr.B01591, Eucgr.C02777, Eucgr.E00146, Eucgr.E00152, Eucgr.H02694, Eucgr.H02702, Eucgr.H02731, Eucgr.H02735, Eucgr.H02923, Eucgr.H02929, Eucgr.H02934, Eucgr.H02939, Eucgr.I00156, Eucgr.I00158, Eucgr.I02498, Eucgr.L01446, Eucgr.L01506, Eucgr.L03182, LOC104414303, LOC104414352, LOC104414730, LOC104416099, LOC104416716, LOC104417073,
LOC104417087, LOC104417178, LOC104418989, LOC104419796, LOC104419960, LOC104420132, LOC104421452, LOC104421512, LOC104422022, LOC104422789, LOC104423266, LOC104424451, LOC104425153, LOC104426258, LOC104433336, LOC104433890, LOC104433980, LOC104434097, LOC104434817, LOC104435700, LOC104437493, LOC104438061, LOC104440780, LOC104440781, LOC104441074,
LOC104442143, LOC104443445, LOC104444001, LOC104444182, LOC104445668, LOC104447864, LOC104448041, LOC104449651, LOC104450931, LOC104452530, LOC104454551, LOC104455549, LOC104456230, LOC104457117

Subgroup 4 (3):
LOC104426343, LOC104422345, LOC104432275

MapMan bin: Protein homeostasis > ubiquitin-proteasome system > ubiquitin-fold protein conjugation > Cullin-based ubiquitylation complexes > SKP1-CUL1-FBX (SCF) E3 ubiquitin ligase complexes > F-BOX substrate adaptor activities
Identifier: 19.2.2.8.1.4
Parent bin: Protein homeostasis > ubiquitin-proteasome system > ubiquitin-fold protein conjugation > Cullin-based ubiquitylation complexes > SKP1-CUL1-FBX (SCF) E3 ubiquitin ligase complexes
Child terms with annotated genes: Protein homeostasis > ubiquitin-proteasome system > ubiquitin-fold protein conjugation > Cullin-based ubiquitylation complexes > SKP1-CUL1-FBX (SCF) E3 ubiquitin ligase complexes > F-BOX substrate adaptor activities > substrate adaptor (UFO) (1); Protein homeostasis > ubiquitin-proteasome system > ubiquitin-fold protein conjugation > Cullin-based ubiquitylation complexes > SKP1-CUL1-FBX (SCF) E3 ubiquitin ligase complexes > F-BOX substrate adaptor activities > substrate adaptor (EDL) (3); Protein homeostasis > ubiquitin-proteasome system > ubiquitin-fold protein conjugation > Cullin-based ubiquitylation complexes > SKP1-CUL1-FBX (SCF) E3 ubiquitin ligase complexes > F-BOX substrate adaptor activities > substrate adaptor (FBX) (64); Protein homeostasis > ubiquitin-proteasome system > ubiquitin-fold protein conjugation > Cullin-based ubiquitylation complexes > SKP1-CUL1-FBX (SCF) E3 ubiquitin ligase complexes > F-BOX substrate adaptor activities > substrate adaptor (RAE-like) (3)
